Organism: Rattus norvegicus

Ligands in cell-cell communication lists:
1. Guca2a (Guanylin): listed by ConnectomeDB2025; inferred from the human pair; PMID 10601865, 11889121, 1346555

Receptor: Gucy2c
Protein name: Guanylyl cyclase C